Glucosinolate biosynthesis in Gulosibacter hominis
Subsystem of 2770504.3 (emmamglass/ProbioticsAndWomensHealth), a genome-scale metabolic model of Gulosibacter hominis. It holds 6 reactions and 1 gene.
The model file names no subsystems; reactions are grouped by the subsystem or pathway that their identifiers have in BiGG, VMH, KEGG or MetaCyc, so a group may be only a fragment of its pathway.
Identifiers like lyd:D7I47_09825 are KEGG genes, often of other species, which seem to stand in for this genome's matching genes.

1. 2-(2'-methylthio)ethylmalate hydroxymutase (rxn13975_c), EC 5.4.4.-
   2-(2'-Methylthio)ethylmalate <=> 3-(2'-Methylthio)ethylmalate  (cytosol)
   Genes: lyd:D7I47_09825

2. 2-(3'-methylthio)heptylmalate hydroxymutase (rxn14156_c), EC 5.4.4.-
   2-(7'-Methylthio)heptylmalate <=> 3-(7'-Methylthio)heptylmalate  (cytosol)
   Genes: lyd:D7I47_09825

3. 2-(3'-methylthio)butylmalate hydroxymutase (rxn14059_c), EC 5.4.4.-
   2-(4'-Methylthio)butylmalate <=> 3-(4'-Methylthio)butylmalate  (cytosol)
   Genes: lyd:D7I47_09825

4. 2-(3'-methylthio)pentylmalate hydroxymutase (rxn14278_c), EC 5.4.4.-
   2-(5'-Methylthio)pentylmalate <=> 3-(5'-Methylthio)pentylmalate  (cytosol)
   Genes: lyd:D7I47_09825

5. 2-(3'-methylthio)hexylmalate hydroxymutase (rxn13995_c), EC 5.4.4.-
   2-(6'-Methylthio)hexylmalate <=> 3-(6'-Methylthio)hexylmalate  (cytosol)
   Genes: lyd:D7I47_09825

6. 2-(3'-methylthio)propylmalate hydroxymutase (rxn14248_c), EC 5.4.4.-
   2-(3'-Methylthio)propylmalate <=> 3-(3'-Methylthio)propylmalate  (cytosol)
   Genes: lyd:D7I47_09825